A KEGG organism pathway
Organism: Bosea vaviloviae (Prokaryotes > Bacteria > Alphaproteobacteria > Allobosea)
Derived from the reference map by orthology, which does not show that the pathway is active here.

Reaction sequence 1 (genes listed for only part of it)
1) Hydroxyproline <=> cis-4-Hydroxy-D-proline (R03296, EC 5.1.1.8). Catalysed by 4-hydroxyproline epimerase: BHK69_23970.
2) cis-4-Hydroxy-D-proline => 1-Pyrroline-4-hydroxy-2-carboxylate. Reaction R11428. No gene is listed for this step.
3) 1-Pyrroline-4-hydroxy-2-carboxylate => 2,5-Dioxopentanoate. 1-Pyrroline-4-hydroxy-2-carboxylate + H2O <=> 2,5-Dioxopentanoate + Ammonia (R02280, EC 3.5.4.22). Catalysed by 1-pyrroline-4-hydroxy-2-carboxylate deaminase: BHK69_23950.
4) 2,5-Dioxopentanoate => 2-Oxoglutarate. Reaction R00264. No gene is listed for this step.

Further reactions
* D-Arginine => 5-Guanidino-2-oxopentanoate. D-Arginine + Acceptor + H2O <=> 5-Guanidino-2-oxopentanoate + Ammonia + Reduced acceptor (R11018, EC 1.4.99.6). Catalysed by D-arginine dehydrogenase: BHK69_09040.
* D-Ornithine <=> 5-Amino-2-oxopentanoic acid. D-Ornithine + 2-Oxo acid <=> 5-Amino-2-oxopentanoic acid + D-Amino acid (R02459, EC 2.6.1.21). Catalysed by D-alanine transaminase: BHK69_12530.
* D-Arginine <=> 5-Guanidino-2-oxopentanoate. D-Arginine + 2-Oxo acid <=> 5-Guanidino-2-oxopentanoate + D-Amino acid (R02924, EC 2.6.1.21). Catalysed by D-alanine transaminase: BHK69_12530.
* L-Arginine <=> D-Arginine (R00567, EC 5.1.1.10). Catalysed by amino-acid racemase: BHK69_24850.
* L-Alanine <=> D-Alanine (R00401, EC 5.1.1.1). Catalysed by alanine racemase: BHK69_20440.
* D-Alanine <=> Pyruvate. D-Alanine + 2-Oxoglutarate <=> Pyruvate + D-Glutamate (R01148, EC 2.6.1.21). Catalysed by D-alanine transaminase: BHK69_12530.
* D-Alanine => D-Alanyl-D-alanine. ATP + 2 D-Alanine <=> ADP + Orthophosphate + D-Alanyl-D-alanine (R01150, EC 6.3.2.4). Catalysed by D-alanine-D-alanine ligase: BHK69_23710, BHK69_25185.
* D-Alanine <=> Pyruvate. D-Amino acid + Pyruvate <=> 2-Oxo acid + D-Alanine (R01344, EC 2.6.1.21). Catalysed by D-alanine transaminase: BHK69_12530.
* L-Aspartate <=> D-Aspartate (R00491, EC 5.1.1.13). Catalysed by aspartate racemase: BHK69_26210.
* L-Glutamine <=> D-Glutamine (R00579, EC 5.1.1.10). Catalysed by amino-acid racemase: BHK69_24850.
* D-Glutamine => D-Glutamate. D-Glutamine + H2O <=> D-Glutamate + Ammonia (R01579, EC 3.5.1.2). Catalysed by glutaminase: BHK69_05730; phosphoribosylformylglycinamidine synthase subunit PurQ / glutaminase: BHK69_04245.
* D-Glutamate => UDP-N-acetylmuramoyl-L-alanyl-D-glutamate. ATP + UDP-N-acetylmuramoyl-L-alanine + D-Glutamate <=> ADP + Orthophosphate + UDP-N-acetylmuramoyl-L-alanyl-D-glutamate (R02783, EC 6.3.2.9). Catalysed by UDP-N-acetylmuramoylalanine--D-glutamate ligase: murD (BHK69_25245).
* L-Glutamate <=> D-Glutamate (R00260, EC 5.1.1.3). Catalysed by glutamate racemase: BHK69_24080.
* L-Serine <=> D-Serine (R00589, EC 5.1.1.10). Catalysed by amino-acid racemase: BHK69_24850.
* L-Ornithine <=> D-Ornithine (R00672, EC 5.1.1.10). Catalysed by amino-acid racemase: BHK69_24850.
* D-Phenylalanine => Phenylpyruvate. D-Phenylalanine + H2O + Quinone <=> Phenylpyruvate + Ammonia + Hydroquinone (R01374, EC 1.4.5.1). Catalysed by D-amino-acid dehydrogenase: BHK69_17460.
* D-Phenylalanine <=> Phenylpyruvate. D-Phenylalanine + 2-Oxoglutarate <=> Phenylpyruvate + D-Glutamate (R01582, EC 2.6.1.21). Catalysed by D-alanine transaminase: BHK69_12530.
* L-Cysteine <=> D-Cysteine (R00903, EC 5.1.1.10). Catalysed by amino-acid racemase: BHK69_24850.
* D-Cysteine => Pyruvate. D-Cysteine + H2O <=> Hydrogen sulfide + Ammonia + Pyruvate (R01874, EC 4.4.1.15). Catalysed by D-cysteine desulfhydrase: BHK69_06490.
* L-Proline <=> D-Proline (R01255, EC 5.1.1.4). Catalysed by proline racemase: BHK69_08465.
* D-Threonine <=> Acetaldehyde + Glycine. D-Threonine <=> Glycine + Acetaldehyde (R08195, EC 4.1.2.42). Catalysed by D-threonine aldolase: BHK69_03930.
* LL-2,6-Diaminoheptanedioate <=> meso-2,6-Diaminoheptanedioate (R02735, EC 5.1.1.7). Catalysed by diaminopimelate epimerase: BHK69_26460.
* meso-2,6-Diaminoheptanedioate => L-Lysine. meso-2,6-Diaminoheptanedioate <=> L-Lysine + CO2 (R00451, EC 4.1.1.20). Catalysed by diaminopimelate decarboxylase: BHK69_00855.
* L-Lysine <=> D-Lysine (R00460, EC 5.1.1.10). Catalysed by amino-acid racemase: BHK69_24850.
* D-Lysine => 6-Amino-2-oxohexanoate. D-Lysine + 2-Oxo acid <=> 6-Amino-2-oxohexanoate + D-Amino acid (R02851, EC 2.6.1.21). Catalysed by D-alanine transaminase: BHK69_12530.

This pathway is D-Amino acid metabolism - Bosea vaviloviae.
KEGG pathway bvv00470
Class: Metabolism > Metabolism of other amino acids
